Pathway: Nucleotide excision repair - Epidermidibacterium keratini
KEGG pathway eke03420
Organism: Epidermidibacterium keratini (Prokaryotes > Bacteria > Actinomycetota > Epidermidibacterium)
The steps and any description are KEGG's general ones. This genome's genes are matched to them by orthology.
Class: Genetic Information Processing > Replication and repair

Nucleotide excision repair (NER) is a mechanism to recognize and repair bulky DNA damage caused by compounds, environmental carcinogens, and exposure to UV-light. In humans hereditary defects in the NER pathway are linked to at least three diseases: xeroderma pigmentosum (XP), Cockayne syndrome (CS), and trichothiodystrophy (TTD). The repair of damaged DNA involves at least 30 polypeptides within two different sub-pathways of NER known as transcription-coupled repair (TCR-NER) and global genome repair (GGR-NER). TCR refers to the expedited repair of lesions located in the actively transcribed strand of genes by RNA polymerase II (RNAP II). In GGR-NER the first step of damage recognition involves XPC-hHR23B complex together with XPE complex (in prokaryotes, uvrAB complex). The following steps of GGR-NER and TCR-NER are similar.

## Genes
mfd (EK0264_13935): transcription-repair coupling factor [K03723; EC 5.6.2.4]
uvrA (EK0264_18940): excinuclease ABC subunit UvrA [K03701]
uvrB (EK0264_18070): excinuclease ABC subunit UvrB [K03702]
uvrC (EK0264_18930): excinuclease ABC subunit UvrC [K03703]
EK0264_12500: UvrD-helicase domain-containing protein [K03657; EC 5.6.2.4]
pcrA (EK0264_14895): DNA helicase PcrA [K03657; EC 5.6.2.4]
EK0264_15740: UvrD-helicase domain-containing protein [K03657; EC 5.6.2.4]
EK0264_15780: UvrD-helicase domain-containing protein [K03657; EC 5.6.2.4]
ligA (EK0264_16770): NAD-dependent DNA ligase LigA [K01972; EC 6.5.1.2]
EK0264_13075: DEAD/DEAH box helicase family protein [K10843; EC 5.6.2.4]
